Carbamoyl phosphate degradation in Cuneatibacter caecimuris

Class: Metabolic intermediate metabolism. Proteins placed by automatic annotation (unreviewed entries).

Sub-pathway: CO(2) and NH(3) from carbamoyl phosphate
Step 1 of 1: carbamate kinase (EC 2.7.2.2). Genes: EV209_1409 (A0A4Q7PP97)
  hydrogencarbonate + NH4(+) + ATP = carbamoyl phosphate + ADP + H2O + H(+) [RHEA:10152]
